Organism: Luteimonas marina. Proteins placed by automatic annotation (unreviewed entries).

Member: glucuronate isomerase (EC 5.3.1.12). Genes: uxaC (FQY83_08775, A0A5C5U662)
  D-glucuronate = D-fructuronate [RHEA:13049]
  aldehydo-D-galacturonate = keto-D-tagaturonate [RHEA:27702]

Pathway: pentose and glucuronate interconversion (carbohydrate metabolism) in Luteimonas marina.
